Organism: Diplocarpon coronariae. Proteins placed by automatic annotation (unreviewed entries).

Sub-pathway: L-histidine from 5-phospho-alpha-D-ribose 1-diphosphate
Step 1 of 9: ATP phosphoribosyltransferase (EC 2.4.2.17). Genes: B2J93_7696 (A0A218ZGV2)
  1-(5-phospho-beta-D-ribosyl)-ATP + diphosphate = 5-phospho-alpha-D-ribose 1-diphosphate + ATP [RHEA:18473]
Step 3 of 9: phosphoribosyl-AMP cyclohydrolase (EC 3.5.4.19); phosphoribosyl-ATP diphosphatase (EC 3.6.1.31); histidinol dehydrogenase (EC 1.1.1.23). Genes: B2J93_7128 (A0A218YUG5)
  1-(5-phospho-beta-D-ribosyl)-5'-AMP + H2O = 1-(5-phospho-beta-D-ribosyl)-5-[(5-phospho-beta-D-ribosylamino)methylideneamino]imidazole-4-carboxamide [RHEA:20049]
  1-(5-phospho-beta-D-ribosyl)-ATP + H2O = 1-(5-phospho-beta-D-ribosyl)-5'-AMP + diphosphate + H(+) [RHEA:22828]
  L-histidinol + 2 NAD(+) + H2O = L-histidine + 2 NADH + 3 H(+) [RHEA:20641]
Step 4 of 9: 1-(5-phosphoribosyl)-5-[(5-phosphoribosylamino)methylideneamino]imidazole-4-carboxamide isomerase (EC 5.3.1.16). Genes: B2J93_2268 (A0A218YTC9)
  1-(5-phospho-beta-D-ribosyl)-5-[(5-phospho-beta-D-ribosylamino)methylideneamino]imidazole-4-carboxamide = 5-[(5-phospho-1-deoxy-D-ribulos-1-ylimino)methylamino]-1-(5-phospho-beta-D-ribosyl)imidazole-4-carboxamide [RHEA:15469]
Step 5 of 9: imidazole glycerol-phosphate synthase (EC 4.3.2.10); glutaminase (EC 3.5.1.2). Genes: B2J93_4359 (A0A218ZE23)
  5-[(5-phospho-1-deoxy-D-ribulos-1-ylimino)methylamino]-1-(5-phospho-beta-D-ribosyl)imidazole-4-carboxamide + L-glutamine = D-erythro-1-(imidazol-4-yl)glycerol 3-phosphate + 5-amino-1-(5-phospho-beta-D-ribosyl)imidazole-4-carboxamide + L-glutamate + H(+) [RHEA:24793]
  L-glutamine + H2O = L-glutamate + NH4(+) [RHEA:15889]
Step 6 of 9: imidazoleglycerol-phosphate dehydratase (EC 4.2.1.19). Genes: B2J93_1815 (A0A218ZDH9)
  D-erythro-1-(imidazol-4-yl)glycerol 3-phosphate = 3-(imidazol-4-yl)-2-oxopropyl phosphate + H2O [RHEA:11040]
Step 8 of 9: histidinol-phosphatase (EC 3.1.3.15). Genes: B2J93_1873 (A0A218ZG29)
  L-histidinol phosphate + H2O = L-histidinol + phosphate [RHEA:14465]

Pathway: L-histidine biosynthesis (amino-acid biosynthesis) in Diplocarpon coronariae.
